Lipopolysaccharide biosynthesis in Variovorax paradoxus

Class: Bacterial outer membrane biogenesis. Proteins placed by automatic annotation (unreviewed entries).

Member: 3-deoxy-8-phosphooctulonate synthase (EC 2.5.1.55). Genes: kdsA2 (VPARA_31070, A0A0H2M0W3), kdsA1 (VPARA_23770, A0A0H2MHZ0)
  D-arabinose 5-phosphate + phosphoenolpyruvate + H2O = 3-deoxy-alpha-D-manno-2-octulosonate-8-phosphate + phosphate [RHEA:14053]
